A KEGG organism pathway
Organism: Streptomyces bathyalis (Prokaryotes > Bacteria > Actinomycetota > Streptomyces)
Derived from the reference map by orthology, which does not show that the pathway is active here.

Reaction sequence 1 (genes listed for only part of it):
1. Pyruvate => (R)-2-Methylmalate. Reaction R07399. No gene is listed for this step.
2. (R)-2-Methylmalate <=> 2-Methylmaleate. (R)-2-Methylmalate <=> 2-Methylmaleate + H2O (R03896, EC 4.2.1.35). Catalysed by 3-isopropylmalate/(R)-2-methylmalate dehydratase large subunit: leuC (G4Z16_08130), leuC (G4Z16_23090); 3-isopropylmalate/(R)-2-methylmalate dehydratase small subunit: leuD (G4Z16_08125), leuD (G4Z16_23095).
3. 2-Methylmaleate <=> D-erythro-3-Methylmalate. 2-Methylmaleate + H2O <=> D-erythro-3-Methylmalate (R03898, EC 4.2.1.35). Catalysed by 3-isopropylmalate/(R)-2-methylmalate dehydratase large subunit: leuC; 3-isopropylmalate/(R)-2-methylmalate dehydratase small subunit: leuD.
4. D-erythro-3-Methylmalate <=> 2-Oxobutanoate. 2-Oxobutanoate + CO2 + NADH + H+ <=> D-erythro-3-Methylmalate + NAD+ (R00994, EC 1.1.1.85). Catalysed by 3-isopropylmalate dehydrogenase: G4Z16_08250, G4Z16_15115, leuB (G4Z16_23075).

Further reactions:
* Pyruvate => Parapyruvate. Parapyruvate <=> 2 Pyruvate (R00008, EC 4.1.3.17). Catalysed by 4-hydroxy-4-methyl-2-oxoglutarate aldolase: G4Z16_28070.
* Pyruvate => (S)-2-Acetolactate. (S)-2-Acetolactate + CO2 <=> 2 Pyruvate (R00226, EC 2.2.1.6). Catalysed by acetolactate synthase I/II/III large subunit: G4Z16_01560, G4Z16_01630, G4Z16_07725, G4Z16_08340, G4Z16_09765; acetolactate synthase I/III small subunit: ilvN (G4Z16_08335).
* Itaconate <=> Itaconyl-CoA. ATP + Itaconate + CoA <=> ADP + Orthophosphate + Itaconyl-CoA (R02404, EC 6.2.1.5). Catalysed by succinyl-CoA synthetase alpha subunit: sucD (G4Z16_04140), sucD (G4Z16_11615); succinyl-CoA synthetase beta subunit: sucC (G4Z16_04145), sucC (G4Z16_11620).
* Itaconyl-CoA <=> Itaconate. Succinyl-CoA + Itaconate <=> Succinate + Itaconyl-CoA (R02407, EC 2.8.3.-). Catalysed by itaconate CoA-transferase: G4Z16_28370, G4Z16_30035.
* (3S)-Citramalyl-CoA <=> Itaconyl-CoA. (3S)-Citramalyl-CoA <=> Itaconyl-CoA + H2O (R02491, EC 4.2.1.56). Catalysed by itaconyl-CoA hydratase: G4Z16_30040.
* (S)-2-Methylmalate <=> (3S)-Citramalyl-CoA. Succinyl-CoA + (S)-2-Methylmalate <=> Succinate + (3S)-Citramalyl-CoA (R03154, EC 2.8.3.22). Catalysed by itaconate CoA-transferase: G4Z16_28370, G4Z16_30035.

This pathway is C5-Branched dibasic acid metabolism - Streptomyces bathyalis.
KEGG pathway sbat00660
Class: Metabolism > Carbohydrate metabolism
